Entner-Doudoroff pathway in Acuticoccus I52.16.1

Genome GCF_022865125.1 (Alphaproteobacteria); 1 of 1 orthologous groups present.

- Eda, 2-keto-3-deoxy-6-phosphogluconate aldolase (COG0800; EC 4.1.2.14): MRB58_RS02370 (WP_244780049.1, 209 aa)
